Glycolysis/gluconeogenesis in Campylobacter lari RM2100
Subsystem of AGORA2 Campylobacter lari RM2100, a genome-scale metabolic model of Campylobacter lari RM2100, version 2.01. It holds 16 reactions and 14 genes.

reaction | equation | compartment | EC | gene rule | PMID
ACS: Acetyl Coenzyme A Synthetase | Acetate + ATP + Coenzyme A -> Acetyl-CoA + AMP + Diphosphate | cytosol | 6.2.1.1 | 306263.1.peg.1224 | -
ALCD2x: alcohol dehydrogenase (ethanol) | Ethanol + Nicotinamide adenine dinucleotide <-> Acetaldehyde + proton + Nicotinamide adenine dinucleotide - reduced | cytosol | 1.1.1.1, 1.1.1.71 | g.726.peg.882 or g.726.peg.882 | -
ENO: Enolase | D-Glycerate 2-phosphate <-> Water + Phosphoenolpyruvate | cytosol | 4.2.1.11 | 306263.5.151_3.peg | -
PYK: Pyruvate Kinase | ADP + proton + Phosphoenolpyruvate -> ATP + Pyruvate | cytosol | 2.7.1.40 | 306263.5.474_36.peg | -
PPS: phosphoenolpyruvate synthase | ATP + Water + Pyruvate -> AMP + 2 proton + Phosphoenolpyruvate + hydrogenphosphate | cytosol | 2.7.9.2 | g.726.peg.247 | -
FBA: Fructose-Bisphosphate Aldolase | D-Fructose 1,6-bisphosphate <-> Dihydroxyacetone phosphate + Glyceraldehyde 3-phosphate | cytosol | 4.1.2.13 | 306263.5.896_5.peg | -
TPI: Triose-Phosphate Isomerase | Dihydroxyacetone phosphate <-> Glyceraldehyde 3-phosphate | cytosol | 5.3.1.1 | 306263.5.417_45.peg | -
GAPD: Glyceraldehyde-3-Phosphate Dehydrogenase | Glyceraldehyde 3-phosphate + Nicotinamide adenine dinucleotide + hydrogenphosphate <-> 3-Phospho-D-glyceroyl phosphate + proton + Nicotinamide adenine dinucleotide - reduced | cytosol | 1.2.1.12, 1.2.1.59 | 306263.5.419_11.peg | -
DPGM: Diphosphoglyceromutase | 3-Phospho-D-glyceroyl phosphate <-> 2,3-bisphosphonato-D-glycerate(5-) + proton | cytosol | 5.4.2.4 | g.726.peg.891 | -
PGK: Phosphoglycerate Kinase | 3-Phospho-D-glycerate + ATP <-> 3-Phospho-D-glyceroyl phosphate + ADP | cytosol | 2.7.2.3 | 306263.5.418_30.peg | -
FBP: Fructose-Bisphosphatase | D-Fructose 1,6-bisphosphate + Water -> D-Fructose 6-phosphate + hydrogenphosphate | cytosol | 3.1.3.11 | 306263.5.702_8.peg | -
G6PI3: beta-D-Glucose 6-phosphate ketol-isomerase | beta-D-glucose 6-phosphate <-> D-Fructose 6-phosphate | cytosol | 5.3.1.9 | g.726.peg.809 | -
PGI: Glucose-6-Phosphate Isomerase | D-Glucose 6-phosphate <-> D-Fructose 6-phosphate | cytosol | 5.3.1.9 | 306263.5.247_27.peg | -
PGM: Phosphoglycerate Mutase | D-Glycerate 2-phosphate <-> 3-Phospho-D-glycerate | cytosol | 5.4.2.1, 5.4.2.11, 5.4.2.12 | 306263.5.266_34.peg | -
PGMT: Phosphoglucomutase | D-Glucose 1-phosphate <-> D-Glucose 6-phosphate | cytosol | 5.4.2.2, 5.4.2.5, 5.4.2.8 | g.726.peg.891 | -
G6PI: alpha-D-Glucose 6-phosphate ketol-isomerase | D-Glucose 6-phosphate <-> beta-D-glucose 6-phosphate | cytosol | 5.3.1.9 | g.726.peg.809 | -